# GABAergic synapse - Apodemus sylvaticus (European woodmouse)
KEGG pathway asyl04727
Organism: Apodemus sylvaticus (European woodmouse) (Eukaryotes > Animals > Mammals > Rodents)
Projected from a reference pathway through KEGG orthologs, so not all of it need apply to this organism.
Class: Organismal Systems > Nervous system

Gamma aminobutyric acid (GABA) is the most abundant inhibitory neurotransmitter in the mammalian central nervous system (CNS). When released in the synaptic cleft, GABA binds to three major classes of receptors: GABAA, GABAB, and GABAC receptors. GABAA and GABAC receptors are ionotropic and mediate fast GABA responses by triggering chloride channel openings, while GABAB receptors are metabotropic and mediate slower GABA responses by activating G-proteins and influencing second messenger systems. GABAA receptors, the major sites for fast inhibitory neurotransmission in the CNS, are regulated by phosphorylation mechanisms, affecting both their functional properties and their cell surface mobility and trafficking. GABA release by the presynaptic terminal is negatively regulated by GABAB autoreceptors, and is cleared from the extracellular space by GABA transporters (GATs) located either on the presynaptic terminal or neighboring glial cells.

Interactions and regulation (reference wiring, genes placed by orthology)
- Key: -> activation, -| inhibition, => induced expression, =| repressed expression, --- binding, -+- dissociation, ..> indirect effect, -/- lost interaction, ... state change.
- Trak2 --- Gabra3 group (Gabra3, Gabra5, Gabra6, Gabra1, Gabra4, Gabra2, Gabrb3, Gabrb2, Gabrb1, Gabrd, Gabre, Gabrg3, Gabrg2, Gabrg1, Gabrp, Gabrq)
- Gabra3 group --- Plcl1
- Gabra3 group --- Hap1
- Gabarapl2 group (Gabarapl2, Gabarapl1, Gabarap, 127671808 [GABARAP], 127689487 [GABARAP]) --- Gabra3 group
- Gabra3 group --- Nsf
- 4-Aminobutanoate -> Gabbr1/Gabbr2; Gabra3 group; Gabrr3/Gabrr2/127680622 [GABRR]
- Gabbr1/Gabbr2 -> Gnai1 group (Gnai1, Gnai3, Gnai2, Gnao1, Gnb1, Gnb2, Gnb3, Gnb4, Gnb5, Gng2, Gng3, Gng4, Gng5, Gng7, Gng8, Gng10, Gng11, Gng14, Gng12, Gng13, Gngt1, Gngt2, 127686278 [GNG3], 127690213 [GNG4], 127684537 [GNG5], 127689520 [GNG5], 127694007 [GNG5], 127694204 [GNG5], 127696223 [GNG5])
- Gnai1 group -| Adcy1 group (Adcy1, Adcy2, Adcy3, Adcy4, Adcy5, Adcy6, Adcy7, Adcy8, Adcy9); Cacna1a/Cacna1b
- Adcy1 group -> 3',5'-Cyclic AMP
- 3',5'-Cyclic AMP -> Prkaca/Prkacb
- Gabra3 group --- Gphn
- Gnai1 group -> Kcnj6
- Gnai1 group -| Cacna1a group (Cacna1a, Cacna1b, Cacna1c, Cacna1d, Cacna1f, Cacna1s)

Genes
- Gls2 (127670457): glutaminase [K01425; EC 3.5.1.2]
- Gls (127692150): glutaminase [K01425; EC 3.5.1.2]
- Gad2 (127664805): glutamate decarboxylase [K01580; EC 4.1.1.15]
- Gad1 (127685443): glutamate decarboxylase [K01580; EC 4.1.1.15]
- Glul (127697139): (RefSeq) glutamine synthetase [K01915; EC 6.3.1.2]
- Prkca (127693343): classical protein kinase C alpha type [K02677; EC 2.7.11.13]
- Cacna1a (127671541): voltage-dependent calcium channel P/Q type alpha-1A [K04344]
- Prkaca (127671704): (RefSeq) cAMP-dependent protein kinase catalytic subunit alpha [K04345; EC 2.7.11.11]
- Prkacb (127682569): (RefSeq) cAMP-dependent protein kinase catalytic subunit beta isoform X1 [K04345; EC 2.7.11.11]
- Gng14 (127672173): (RefSeq) putative guanine nucleotide-binding protein G(I)/G(S)/G(O) subunit gamma-14 [K04347]
- Gng12 (127678714): (RefSeq) guanine nucleotide-binding protein G(I)/G(S)/G(O) subunit gamma-12 [K04347]
- Gnao1 (127672141): (RefSeq) guanine nucleotide-binding protein G(o) subunit alpha isoform X1 [K04534]
- Gnb1 (127681767): (RefSeq) guanine nucleotide-binding protein G(I)/G(S)/G(T) subunit beta-1 isoform X1 [K04536]
- Gnb2 (127673391): (RefSeq) guanine nucleotide-binding protein G(I)/G(S)/G(T) subunit beta-2 [K04537]
- Gnb4 (127683429): (RefSeq) guanine nucleotide-binding protein subunit beta-4 [K04538]
- Gnb5 (127688806): (RefSeq) guanine nucleotide-binding protein subunit beta-5 [K04539]
- 127686278: guanine nucleotide-binding protein G(I)/G(S)/G(O) subunit gamma-3-like [K04540]
- Gng3 (127690999): (RefSeq) guanine nucleotide-binding protein G(I)/G(S)/G(O) subunit gamma-3 [K04540]
- Gng4 (127665015): (RefSeq) guanine nucleotide-binding protein G(I)/G(S)/G(O) subunit gamma-4 [K04541]
- 127690213: guanine nucleotide-binding protein G(I)/G(S)/G(O) subunit gamma-4-like [K04541]
- Gng5 (127682578): (RefSeq) guanine nucleotide-binding protein G(I)/G(S)/G(O) subunit gamma-5 [K04542]
- 127684537: guanine nucleotide-binding protein G(I)/G(S)/G(O) subunit gamma-5-like [K04542]
- 127689520: guanine nucleotide-binding protein G(I)/G(S)/G(O) subunit gamma-5-like [K04542]
- 127694007: guanine nucleotide-binding protein G(I)/G(S)/G(O) subunit gamma-5-like [K04542]
- 127694204: guanine nucleotide-binding protein G(I)/G(S)/G(O) subunit gamma-5-like [K04542]
- 127696223: guanine nucleotide-binding protein G(I)/G(S)/G(O) subunit gamma-5-like [K04542]
- Gng7 (127670838): (RefSeq) guanine nucleotide-binding protein G(I)/G(S)/G(O) subunit gamma-7 [K04543]
- Gng8 (127684042): (RefSeq) guanine nucleotide-binding protein G(I)/G(S)/G(O) subunit gamma-8 [K04544]
- Gng10 (127680830): (RefSeq) guanine nucleotide-binding protein G(I)/G(S)/G(O) subunit gamma-10 [K04545]
- Gng11 (127678334): (RefSeq) guanine nucleotide-binding protein G(I)/G(S)/G(O) subunit gamma-11 [K04546]
- Gng13 (127694336): (RefSeq) guanine nucleotide-binding protein G(I)/G(S)/G(O) subunit gamma-13 [K04547]
- Gngt1 (127677333): (RefSeq) guanine nucleotide-binding protein G(T) subunit gamma-T1 [K04548]
- Gngt2 (127693607): (RefSeq) guanine nucleotide-binding protein G(I)/G(S)/G(O) subunit gamma-T2 [K04549]
- Gabbr1 (127669742): (RefSeq) gamma-aminobutyric acid type B receptor subunit 1 isoform X1 [K04615]
- Gabbr2 (127680776): (RefSeq) gamma-aminobutyric acid type B receptor subunit 2 [K04615]
- Gnai1 (127678282): (RefSeq) guanine nucleotide-binding protein G(i) subunit alpha-1 [K04630]
- Gnai3 (127682810): (RefSeq) guanine nucleotide-binding protein G(i) subunit alpha-3 [K04630]
- Gnai2 (127688565): (RefSeq) guanine nucleotide-binding protein G(i) subunit alpha-2 [K04630]
- Hap1 (127694565): huntingtin-associated protein 1 [K04647]
- Cacna1b (127685028): voltage-dependent calcium channel N type alpha-1B [K04849]
- Cacna1c (127679108): voltage-dependent calcium channel L type alpha-1C [K04850]
- Cacna1d (127690805): voltage-dependent calcium channel L type alpha-1D [K04851]
- Cacna1f (127675539): voltage-dependent calcium channel L type alpha-1F [K04853]
- Cacna1s (127697637): voltage-dependent calcium channel L type alpha-1S [K04857]
- Kcnj6 (127666098): potassium inwardly-rectifying channel subfamily J member 6 [K05000]
- Slc6a1 (127677586): solute carrier family 6 (neurotransmitter transporter, GABA) member 1 [K05034]
- Slc6a11 (127677585): solute carrier family 6 (neurotransmitter transporter, GABA) member 11 [K05044]
- Slc6a12 (127679144): solute carrier family 6 (neurotransmitter transporter, betaine/GABA) member 12 [K05045]
- Slc6a13 (127679145): solute carrier family 6 (neurotransmitter transporter, GABA) member 13 [K05046]
- Gabra3 (127674928): gamma-aminobutyric acid receptor subunit alpha [K05175]
- Gabra5 (127682118): gamma-aminobutyric acid receptor subunit alpha [K05175]
- Gabra6 (127694110): gamma-aminobutyric acid receptor subunit alpha [K05175]
- Gabra1 (127694115): gamma-aminobutyric acid receptor subunit alpha [K05175]
- Gabra4 (127696071): gamma-aminobutyric acid receptor subunit alpha [K05175]
- Gabra2 (127696140): gamma-aminobutyric acid receptor subunit alpha [K05175]
- Gabrb3 (127682100): gamma-aminobutyric acid receptor subunit beta [K05181]
- Gabrb2 (127694337): gamma-aminobutyric acid receptor subunit beta [K05181]
- Gabrb1 (127696555): gamma-aminobutyric acid receptor subunit beta [K05181]
- Gabrd (127681766): gamma-aminobutyric acid receptor subunit delta [K05184]
- Gabre (127675462): gamma-aminobutyric acid receptor subunit epsilon [K05185]
- Gabrg3 (127682130): gamma-aminobutyric acid receptor subunit gamma [K05186]
- Gabrg2 (127694083): gamma-aminobutyric acid receptor subunit gamma [K05186]
- Gabrg1 (127696159): gamma-aminobutyric acid receptor subunit gamma [K05186]
- Gabrp (127695286): gamma-aminobutyric acid receptor subunit pi [K05189]
- Gabrr3 (127666348): gamma-aminobutyric acid receptor subunit rho [K05190]
- Gabrr2 (127680618): gamma-aminobutyric acid receptor subunit rho [K05190]
- 127680622: gamma-aminobutyric acid receptor subunit rho [K05190]
- Gabrq (127675658): gamma-aminobutyric acid receptor subunit theta [K05192]
- Src (127686172): tyrosine-protein kinase Src [K05704; EC 2.7.10.2]
- Nsf (127693476): vesicle-fusing ATPase [K06027; EC 3.6.4.6]
- Gnb3 (127679195): (RefSeq) guanine nucleotide-binding protein G(I)/G(S)/G(T) subunit beta-3 [K07825]
- Gng2 (127691709): (RefSeq) guanine nucleotide-binding protein G(I)/G(S)/G(O) subunit gamma-2 [K07826]
- Adcy1 (127696442): adenylate cyclase 1 [K08041; EC 4.6.1.1]
- Adcy2 (127666926): adenylate cyclase 2 [K08042; EC 4.6.1.1]
- Adcy3 (127687495): adenylate cyclase 3 [K08043; EC 4.6.1.1]
- Adcy4 (127691508): adenylate cyclase 4 [K08044; EC 4.6.1.1]
- Adcy5 (127665838): adenylate cyclase 5 [K08045; EC 4.6.1.1]
- Adcy6 (127667497): adenylate cyclase 6 [K08046; EC 4.6.1.1]
- Adcy7 (127671874): adenylate cyclase 7 [K08047; EC 4.6.1.1]
- Adcy8 (127668054): adenylate cyclase 8 [K08048; EC 4.6.1.1]
- Adcy9 (127694074): adenylate cyclase 9 [K08049; EC 4.6.1.1]
- Gabarapl2 (127671737): GABA(A) receptor-associated protein [K08341]
- 127671808: GABA(A) receptor-associated protein [K08341]
- Gabarapl1 (127679291): GABA(A) receptor-associated protein [K08341]
- 127689487: GABA(A) receptor-associated protein [K08341]
- Gabarap (127695417): GABA(A) receptor-associated protein [K08341]
- Abat (127693768): 4-aminobutyrate aminotransferase / (S)-3-amino-2-methylpropionate transaminase [K13524; EC 2.6.1.19, 2.6.1.22]
- Slc38a2 (127667487): solute carrier family 38 (sodium-coupled neutral amino acid transporter), member 2 [K14207]
- Slc38a1 (127667289): solute carrier family 38 (sodium-coupled neutral amino acid transporter), member 1 [K14990]
- Slc38a5 (127675251): solute carrier family 38 (sodium-coupled neutral amino acid transporter), member 5 [K14992]
- Slc32a1 (127686185): solute carrier family 32 (vesicular inhibitory amino acid transporter) [K15015]
- Trak2 (127692307): trafficking kinesin-binding protein 2 [K15374]
- Plcl1 (127692428): inactive phospholipase C-like protein 1 [K15375]
- Gphn (127687207): gephyrin [K15376; EC 2.10.1.1, 2.7.7.75]
- Prkcb (127696960): classical protein kinase C beta type [K19662; EC 2.7.11.13]
- Prkcg (127667109): classical protein kinase C gamma type [K19663; EC 2.7.11.13]
- Slc12a5 (127686252): solute carrier family 12 (potassium/chloride transporter), member 5 [K23967]
